L-proline degradation into L-glutamate in Arenimonas caeni

Class: Amino-acid degradation. Proteins placed by automatic annotation (unreviewed entries).

Sub-pathway: L-glutamate from L-proline
Step 2 of 2: L-glutamate gamma-semialdehyde dehydrogenase (EC 1.2.1.88); proline dehydrogenase (EC 1.5.5.2). Genes: C6N40_07400 (A0A2P6M8K8)
  L-glutamate 5-semialdehyde + NAD(+) + H2O = L-glutamate + NADH + 2 H(+) [RHEA:30235]
  L-proline + a quinone = (S)-1-pyrroline-5-carboxylate + a quinol + H(+) [RHEA:23784]
